RNA processing > RNA modification > thiolation
Miscanthus sinensis, MapMan bin assignment (PLAZA 5.0)

Identifier: 16.5.5
Parent bin: RNA processing > RNA modification
Child terms with annotated genes: RNA processing > RNA modification > thiolation > CTU1-URM1 pathway (21)

RNA processing > RNA modification > thiolation > CTU1-URM1 pathway (21):
Misin08G300400, Misin17G252700, Misin17G179000, Misin17G252500, Misin07G051700, Misin11G165400, MisinT080800, Misin04G280500, Misin14G139600, Misin01G130600, Misin15G158500, Misin17G183500, Misin08G257900, Misin03G249300, Misin08G051600, Misin07G464000, Misin19G058400, Misin07G503000, Misin18G081700, Misin12G186000, Misin14G158600
